# Lysine degradation - Sphingobacterium paramultivorum
KEGG pathway spay00310
Organism: Sphingobacterium paramultivorum (Prokaryotes > Bacteria > Bacteroidota > Sphingobacterium)
Derived from the reference map by orthology, which does not show that the pathway is active here.
Only part of this genome's gene assignments is listed here.
Class: Metabolism > Amino acid metabolism

Reactions
  Glutaryl-CoA => Crotonoyl-CoA. Glutaryl-CoA + Electron-transferring flavoprotein <=> Crotonoyl-CoA + Reduced electron-transferring flavoprotein + CO2 (R02488, EC 1.3.8.6). Catalysed by glutaryl-CoA dehydrogenase: HS960_24465.
  Enzyme N6-(dihydrolipoyl)lysine => Enzyme N6-(lipoyl)lysine. Enzyme N6-(dihydrolipoyl)lysine + NAD+ <=> Enzyme N6-(lipoyl)lysine + NADH + H+ (R07618, EC 1.8.1.4). Catalysed by dihydrolipoyl dehydrogenase: lpdA (HS960_16765), lpdA (HS960_16780), lpdA (HS960_26435).
